Peroxisome - Pelotomaculum thermopropionicum
KEGG pathway pth04146
Organism: Pelotomaculum thermopropionicum (Prokaryotes > Bacteria > Clostridia > Pelotomaculum)
Projected from a reference pathway through KEGG orthologs, so not all of it need apply to this organism.
Class: Cellular Processes > Transport and catabolism

Genes
  CaiC (PTH_1376): acyl-CoA synthetases (AMP-forming)/AMP-acid ligases II [K01897; EC 6.2.1.3]
  CaiC (PTH_1890): acyl-CoA synthetases (AMP-forming)/AMP-acid ligases II [K01897; EC 6.2.1.3]
  SodA (PTH_1999): superoxide dismutase [K04564; EC 1.15.1.1]
